ammonia assimilation cycle I

Organism: Oryza meridionalis
Source: OmeridionalisCyc enzyme list, placed on PMN pathways by enzyme name (computationally predicted pathway/genome database)

Steps:
[L-glutamine biosynthesis I]
1. ammonium + L-glutamate + ATP => H+ + L-glutamine + ADP + phosphate (EC 6.3.1.2; GLUTAMINESYN-RXN)
   enzyme: glutamine synthetase, encoded by OMERI03G08350, OMERI03G28390, OMERI02G30370, OMERI10G09130, OMERI04G23580
[L-glutamate biosynthesis IV]
2. L-glutamine + 2-oxoglutarate + NADH + H+ => 2 L-glutamate + NAD+ (EC 1.4.1.14; GLUTAMATE-SYNTHASE-NADH-RXN)
   enzyme: glutamate synthase, encoded by OMERI05G22500, OMERI01G24350

Genes (7): OMERI03G08350, OMERI03G28390, OMERI02G30370, OMERI10G09130, OMERI04G23580, OMERI05G22500, OMERI01G24350

Identifier: PWY-6963
Synonyms: GS/GOGAT pathway
Pathway class: Ammonia Assimilation
Part of: superpathway of ammonia assimilation (plants)
Sub-pathways: L-glutamine biosynthesis I; L-glutamate biosynthesis IV
Evidence in the reference record: computational

Summary (from the reference record of this pathway):
The primary nitrogen assimilation routes in photosynthetic eukaryotes and prokaryotes are nitrogen fixation, nitrate assimilation, and ammonia assimilation. Ammonia is liberated by photorespiration, protein and amino acid metabolism, and the breakdown of nitrogen transport compounds. The rate of ammonia generation during photorespiration is about 10 times the rate of nitrate assimilation. The ammonia released from photorespiration is immediately re-assimilated via the ammonia assimilation cycle. The net result of this cycle is the conversion of one molecule of ammonia to one molecule of glutamate at the expense of one ATP molecule. The pathway includes two steps catalyzed by glutamine synthetase (GS) and glutamate synthase (also known as glutamine oxoglutarate aminotansferase or GOGAT), and thus is often referred to as the GS/GOGAT pathway. Two types of GOGAT are known in photosynthetic organisms - NADH-dependent, and ferredoxin-dependent. NADH-GOGAT is found in the nucleus of vascular plants, fungi, and diatoms. The ferredoxin-dependent enzyme is only found in Cyanobacteria and photosynthetic eukaryotes (see ammonia assimilation cycle II). An NADPH-dependent version of GOGAT is found in non-photosynthetic bacteria and archaea (see ammonia assimilation cycle III).
